Pentose and glucuronate interconversion in Achromobacter insuavis

Class: Carbohydrate metabolism. Proteins placed by automatic annotation (unreviewed entries).

Member: mannonate dehydratase (EC 4.2.1.8). Genes: LMG26845_05390 (A0A6J5BHE6)
  D-mannonate = 2-dehydro-3-deoxy-D-gluconate + H2O [RHEA:20097]
